Pathway: Butanoate metabolism - Bidens hawaiensis
KEGG pathway bhw00650
Organism: Bidens hawaiensis (Eukaryotes > Plants > Eudicots > Daisy family)
Projected from a reference pathway through KEGG orthologs, so not all of it need apply to this organism.
Only part of this genome's gene assignments is listed here.
Class: Metabolism > Carbohydrate metabolism

Reactions
* Acetyl-CoA <=> Acetoacetyl-CoA. 2 Acetyl-CoA <=> CoA + Acetoacetyl-CoA (R00238, EC 2.3.1.9). Catalysed by acetyl-CoA C-acetyltransferase: 143592394.
* (S)-3-Hydroxy-3-methylglutaryl-CoA => Acetoacetate + Acetyl-CoA. (S)-3-Hydroxy-3-methylglutaryl-CoA <=> Acetyl-CoA + Acetoacetate (R01360, EC 4.1.3.4). Catalysed by hydroxymethylglutaryl-CoA lyase: 143559943.
* L-Glutamate => 4-Aminobutanoate. L-Glutamate <=> 4-Aminobutanoate + CO2 (R00261, EC 4.1.1.15). Catalysed by glutamate decarboxylase: 143554512.
* Butanoic acid => Butanoyl-CoA. ATP + Butanoic acid + CoA <=> AMP + Diphosphate + Butanoyl-CoA (R01176, EC 6.2.1.2). Catalysed by acetate/butyrate---CoA ligase: 143609041, 143609064.
* Crotonoyl-CoA <=> (S)-3-Hydroxybutanoyl-CoA. (S)-3-Hydroxybutanoyl-CoA <=> Crotonoyl-CoA + H2O (R03026, EC 4.2.1.17). Catalysed by enoyl-CoA hydratase: 143573218.
* 2-Oxoglutarate => 2-Hydroxyglutarate. 2-Hydroxyglutarate + FAD <=> 2-Oxoglutarate + FADH2 (R03534, EC 1.1.99.2). Catalysed by 2-hydroxyglutarate dehydrogenase: 143619272.
